23S rRNA modification in Stackebrandtia nassauensis DSM 44728

Genome GCF_000024545.1 (Actinomycetota); 3 of 12 orthologous groups present.

- RlmL, 23S rRNA G2445 N2-methylase RlmL (COG0116; EC 2.1.1.173): SNAS_RS29955 (WP_013021250.1, 360 aa)
  guanosine(2445) in 23S rRNA + S-adenosyl-L-methionine = N(2)-methylguanosine(2445) in 23S rRNA + S-adenosyl-L-homocysteine + H(+)
- RlmN, 23S rRNA A2503 and tRNA A37 adenine C2-methylase RlmN (COG0820; EC 2.1.1.192): SNAS_RS10865 (WP_013017465.1, 388 aa)
  (1) adenosine(2503) in 23S rRNA + 2 reduced [2Fe-2S]-[ferredoxin] + 2 S-adenosyl-L-methionine = 2-methyladenosine(2503) in 23S rRNA + 5'-deoxyadenosine + L-methionine + 2 oxidized [2Fe-2S]-[ferredoxin] + S-adenosyl-L-homocysteine. (2) adenosine(37) in tRNA + 2 reduced [2Fe-2S]-[ferredoxin] + 2 S-adenosyl-L-methionine = 2-methyladenosine(37) in tRNA + 5'-deoxyadenosine + L-methionine + 2 oxidized [2Fe-2S]-[ferredoxin] + S-adenosyl-L-homocysteine
- RluA, 23S rRNA- or tRNA-specific pseudouridine synthase RluA (COG0564; EC 5.4.99.28;EC 5.4.99.29): SNAS_RS09820 (WP_013017256.1, 254 aa), SNAS_RS19725 (WP_013019223.1, 312 aa)
  uridine(32) in tRNA = pseudouridine(32) in tRNA; uridine(746) in 23S rRNA = pseudouridine(746) in 23S rRNA
Not found in this genome: RlmE (COG0293), RlmF (COG3129), RlmH (COG1576), RlmJ (COG2961), RlmK (COG1092), RlmM (COG2933), RlhA (COG0826), MrnC (COG1939), YhaM (COG3481)
